Succinyl-CoA degradation in Neonectria ditissima

Class: Ketone metabolism. Proteins placed by automatic annotation (unreviewed entries).

Sub-pathway: acetoacetyl-CoA from succinyl-CoA
Step 1 of 1: 3-oxoacid CoA-transferase (EC 2.8.3.5). Genes: AK830_g10819 (A0A0P7AP21), AK830_g11068 (A0A0P7B483)
  a 3-oxo acid + succinyl-CoA = a 3-oxoacyl-CoA + succinate [RHEA:24564]
